Glutathione biosynthesis in Gelidibacter gilvus

Class: Sulfur metabolism. Proteins placed by automatic annotation (unreviewed entries).

Sub-pathway: glutathione from L-cysteine and L-glutamate
Step 2 of 2: glutathione synthase (EC 6.3.2.3). Genes: gshB (ESZ48_04585, A0A4Q0XKI7)
  gamma-L-glutamyl-L-cysteine + glycine + ATP = glutathione + ADP + phosphate + H(+) [RHEA:13557]
